MapMan bin: RNA biosynthesis > RNA polymerase I-dependent transcription
Species: Olea europaea
Database: MapMan bin assignment (PLAZA 5.0)
Identifier: 15.2
Parent bin: RNA biosynthesis
Child terms with annotated genes: RNA biosynthesis > RNA polymerase I-dependent transcription > basal transcription factor (TFIa/RRN3) (2); RNA biosynthesis > RNA polymerase I-dependent transcription > transcription initiation factor (BRP1) (2); RNA biosynthesis > RNA polymerase I-dependent transcription > transcription initiation factor (CCG/MEE12) (2); RNA biosynthesis > RNA polymerase I-dependent transcription > CCG-interacting transcriptional regulator (CBP) (3); RNA biosynthesis > RNA polymerase I-dependent transcription > TFIf basal transcription factor heterodimer (5); RNA biosynthesis > RNA polymerase I-dependent transcription > transcription termination factor (TTF1) (3)

RNA biosynthesis > RNA polymerase I-dependent transcription > basal transcription factor (TFIa/RRN3) (2):
Oeu063413.2 Oeu010807.1

RNA biosynthesis > RNA polymerase I-dependent transcription > transcription initiation factor (BRP1) (2):
Oeu024876.1 Oeu044143.1

RNA biosynthesis > RNA polymerase I-dependent transcription > transcription initiation factor (CCG/MEE12) (2):
Oeu007681.1, Oeu037938.2

RNA biosynthesis > RNA polymerase I-dependent transcription > CCG-interacting transcriptional regulator (CBP) (3):
- Oeu057667.1
- Oeu034074.1
- Oeu034073.1

RNA biosynthesis > RNA polymerase I-dependent transcription > TFIf basal transcription factor heterodimer (5):
Oeu047041.1, Oeu004353.1, Oeu001539.2, Oeu044709.1, Oeu055297.1

RNA biosynthesis > RNA polymerase I-dependent transcription > transcription termination factor (TTF1) (3):
Oeu020912.1, Oeu046322.1, Oeu050248.1
